A KEGG organism pathway
Organism: Robertmurraya phoenicis (Prokaryotes > Bacteria > Bacilli > Robertmurraya)
Derived from the reference map by orthology, which does not show that the pathway is active here.
Only part of this genome's gene assignments is listed here.

Reactions
* Ammonia => L-Glutamine. ATP + L-Glutamate + Ammonia <=> ADP + Orthophosphate + L-Glutamine (R00253, EC 6.3.1.2). Catalysed by glutamine synthetase: glnA (AA0X71_13405).
* Hydroxylamine => Ammonia. Ammonia + NAD+ + H2O <=> Hydroxylamine + NADH + H+ (R00143, EC 1.7.99.1). Catalysed by hydroxylamine reductase: hcp (AA0X71_09475).

The pathway described above: Nitrogen metabolism - Robertmurraya phoenicis
KEGG pathway rpho00910
Class: Metabolism > Energy metabolism

The biological process of the nitrogen cycle is a complex interplay among different microorganisms catalyzing different reactions, where nitrogen is found in various oxidation states ranging from +5 in nitrate to -3 in ammonia. The core nitrogen cycle involves four reduction pathways and two oxidation pathways. Nitrogen fixation is the process of reducing atmospheric molecular nitrogen to ammonia, a biologically useful reduced form incorporated into amino acids and other vital compounds. The ability of fixing atmospheric nitrogen by the nitrogenase enzyme complex is present in restricted prokaryotes (diazotrophs). The other reduction pathways are assimilatory nitrate reduction and dissimilatory nitrate reduction both for conversion to ammonia, and denitrification. Denitrification is a respiration in which nitrate or nitrite is reduced as a terminal electron acceptor under low oxygen or anoxic conditions, producing gaseous nitrogen compounds (N2, NO and N2O) to the atmosphere. The two oxidation pathways are nitrification and anaerobic ammonium oxidation (anammox). Nitrification is the oxidation of ammonia (NH3) with oxygen into nitrite followed by the oxidation of nitrite into nitrate. The first step is performed by ammonia-oxidizing microorganisms (e.g., Nitrosomonas and Nitrosococcus) and the second step by nitrite-oxidizing microorganisms (e.g., Nitrobacter). Anammox is a biochemical process of oxidizing ammonium (NH4+) into dinitrogen gas (N2) using nitrite as an electron acceptor. It occurs in the anammoxosome, a membrane bound compartment inside the cytoplasm, of anammox bacteria (e.g., Planctomycetes).
